Homologous recombination - Halapricum desulfuricans
KEGG pathway hds03440
Organism: Halapricum desulfuricans (Prokaryotes > Archaea > Methanobacteriota > Halapricum)
The steps and any description are KEGG's general ones. This genome's genes are matched to them by orthology.
Class: Genetic Information Processing > Replication and repair

Genes
- recJ_Cdc45 (HSR122_2551): Single-stranded DNA-specific exonuclease RecJ [K07462; EC 3.1.-.-]
- rpa1 (HSR122_0301): Single-stranded DNA-binding replication protein A (RPA), large (70 kD) subunit or related ssDNA-binding protein [K07466]
